Ubiquinone biosynthesis in Cupriavidus alkaliphilus

Class: Cofactor biosynthesis. Proteins placed by automatic annotation (unreviewed entries).

Member: chorismate lyase (EC 4.1.3.40). Genes: ubiC (FHX61_000126, A0A7W4V5Q6)
  chorismate = 4-hydroxybenzoate + pyruvate [RHEA:16505]
Member: 4-hydroxybenzoate polyprenyltransferase (EC 2.5.1.39). Genes: ubiA (FHX61_000183, A0A7W4V5Q4)
  all-trans-octaprenyl diphosphate + 4-hydroxybenzoate = 4-hydroxy-3-(all-trans-octaprenyl)benzoate + diphosphate [RHEA:27782]
Member: 2-methoxy-6-polyprenyl-1,4-benzoquinol methylase (EC 2.1.1.201); demethylmenaquinone methyltransferase (EC 2.1.1.163). Genes: ubiE (FHX61_003502, A0A1C3U8Y9)
  a 2-methoxy-6-(all-trans-polyprenyl)benzene-1,4-diol + S-adenosyl-L-methionine = a 5-methoxy-2-methyl-3-(all-trans-polyprenyl)benzene-1,4-diol + S-adenosyl-L-homocysteine + H(+) [RHEA:28286]
  a 2-demethylmenaquinol + S-adenosyl-L-methionine = a menaquinol + S-adenosyl-L-homocysteine + H(+) [RHEA:42640]
Member: 4-hydroxy-3-polyprenylbenzoate decarboxylase (EC 4.1.1.98). Genes: ubiD (FHX61_000437, A0A7W4YQA3)
  a 4-hydroxy-3-(all-trans-polyprenyl)benzoate + H(+) = a 2-(all-trans-polyprenyl)phenol + CO2 [RHEA:41680]
Member: 3-demethylubiquinol 3-O-methyltransferase (EC 2.1.1.64); 2-polyprenyl-6-hydroxyphenol methylase (EC 2.1.1.222). Genes: ubiG (FHX61_003164, A0A7W4VBC2)
  a 3-demethylubiquinol + S-adenosyl-L-methionine = a ubiquinol + S-adenosyl-L-homocysteine + H(+) [RHEA:44380]
  a 3-(all-trans-polyprenyl)benzene-1,2-diol + S-adenosyl-L-methionine = a 2-methoxy-6-(all-trans-polyprenyl)phenol + S-adenosyl-L-homocysteine + H(+) [RHEA:31411]
Member: 3-demethoxyubiquinol 3-hydroxylase (EC 1.14.99.60). Genes: coq7 (FHX61_000020, A0A7W4V5Q1)
  a 5-methoxy-2-methyl-3-(all-trans-polyprenyl)benzene-1,4-diol + AH2 + O2 = a 3-demethylubiquinol + A + H2O [RHEA:50908]
Other members. Genes: ubiK (FHX61_005689, A0A1C3U758), ubiT (FHX61_001693, A0A1C3VG99), ubiV (FHX61_001692, A0A7W4V9G8), ubiU (FHX61_001691, A0A7W4V9R2), ubiB (FHX61_003499, A0A7W4VC29), FHX61_003442 (A0A7W4YS81), ubiJ (FHX61_003500, A0A7W4YSV4), FHX61_005087 (A0A7W4YUD2)
